RNA polymerase in Brevibacterium aurantiacum SMQ-1335

Genome GCF_001729525.1 (Actinomycetota); 6 of 16 orthologous groups present.

- RpoA, DNA-directed RNA polymerase, alpha subunit/40 kD subunit (COG0202): BLSMQ_RS06230 (WP_009884957.1, 332 aa)
- RpoB, DNA-directed RNA polymerase, beta subunit/140 kD subunit (COG0085): BLSMQ_RS06005 (WP_009883584.1, 1159 aa)
- RpoC, DNA-directed RNA polymerase, beta' subunit/160 kD subunit (COG0086): BLSMQ_RS06010 (WP_009883583.1, 1290 aa)
- RpoD, DNA-directed RNA polymerase, sigma subunit (sigma70/sigma32) (COG0568): BLSMQ_RS11715 (WP_226823541.1, 489 aa)
- RpoE, DNA-directed RNA polymerase specialized sigma subunit, sigma24 family (COG1595): BLSMQ_RS08540 (WP_009885382.1, 202 aa), BLSMQ_RS10660 (WP_069600221.1, 328 aa), BLSMQ_RS17835 (WP_069601041.1, 187 aa), BLSMQ_RS18615 (WP_069601116.1, 209 aa), BLSMQ_RS18710 (WP_069601132.1, 624 aa)
- RpoZ, DNA-directed RNA polymerase, subunit K/omega (COG1758): BLSMQ_RS11040 (WP_069600248.1, 110 aa)
Not found in this genome: RpoE (COG3343), RpoEps (COG5503), RpoF (COG1460), RpoN (COG1508), FliA (COG1191), RPB5 (COG2012), RPB7 (COG1095), RPB9 (COG1594), RPB11 (COG1761), RPC10 (COG1996)
